Carbon fixation pathways in prokaryotes - Proteiniclasticum sp. QWL-01
KEGG pathway proq00720
Organism: Proteiniclasticum sp. QWL-01 (Prokaryotes > Bacteria > Clostridia > Proteiniclasticum)
Genes are placed on KEGG's reference pathway by orthology. The organism may not use every step.
Only part of this genome's gene assignments is listed here.
Class: Metabolism > Energy metabolism

[Phosphate acetyltransferase-acetate kinase pathway, acetyl-CoA => acetate (module M00579, complete in this genome)]
1) Acetyl-CoA <=> Acetyl phosphate. Acetyl-CoA + Orthophosphate <=> CoA + Acetyl phosphate (R00230, EC 2.3.1.8). Catalysed by phosphate acetyltransferase: pta (P6M73_07265).
2) Acetyl phosphate <=> Acetate. ATP + Acetate <=> ADP + Acetyl phosphate (R00315, EC 2.7.2.1). Catalysed by acetate kinase: P6M73_07270.

[Further reactions]
Acetyl-CoA => Malonyl-CoA. ATP + Acetyl-CoA + HCO3- <=> ADP + Orthophosphate + Malonyl-CoA (R00742, EC 6.4.1.2). Catalysed by acetyl-CoA carboxylase, biotin carboxylase subunit: P6M73_09095; acetyl-CoA carboxylase carboxyl transferase subunit alpha: P6M73_09105; acetyl-CoA carboxylase carboxyl transferase subunit beta: accD (P6M73_09100); acetyl-CoA carboxylase biotin carboxyl carrier protein: P6M73_09085.
Fumarate <=> (S)-Malate. (S)-Malate <=> Fumarate + H2O (R01082, EC 4.2.1.2). Catalysed by fumarate hydratase subunit alpha: P6M73_02465; fumarate hydratase subunit beta: P6M73_02470.
Acetoacetyl-CoA => Acetyl-CoA. 2 Acetyl-CoA <=> CoA + Acetoacetyl-CoA (R00238, EC 2.3.1.9). Catalysed by acetyl-CoA C-acetyltransferase: P6M73_04555.
Acetyl-CoA => Pyruvate. 2 Reduced ferredoxin + Acetyl-CoA + CO2 + 2 H+ <=> 2 Oxidized ferredoxin + Pyruvate + CoA (R01196, EC 1.2.7.1, 1.2.7.11). Catalysed by 2-oxoglutarate/2-oxoacid ferredoxin oxidoreductase subunit alpha: P6M73_02600; 2-oxoglutarate/2-oxoacid ferredoxin oxidoreductase subunit beta: P6M73_02605; pyruvate-ferredoxin/flavodoxin oxidoreductase: nifJ (P6M73_10175).
Acetyl-CoA => Pyruvate. Pyruvate + CoA + Oxidized flavodoxin <=> Acetyl-CoA + CO2 + Reduced flavodoxin (R10866, EC 1.2.8.1). Catalysed by pyruvate-ferredoxin/flavodoxin oxidoreductase: nifJ.
Pyruvate => Phosphoenolpyruvate. ATP + Pyruvate + H2O <=> AMP + Phosphoenolpyruvate + Orthophosphate (R00199, EC 2.7.9.2). Catalysed by pyruvate, water dikinase: ppsA (P6M73_10560), P6M73_14555, P6M73_14575.
Pyruvate => Phosphoenolpyruvate. ATP + Pyruvate + Orthophosphate <=> AMP + Phosphoenolpyruvate + Diphosphate (R00206, EC 2.7.9.1). Catalysed by pyruvate, orthophosphate dikinase: ppdK (P6M73_06730).
Succinyl-CoA => 2-Oxoglutarate. 2 Reduced ferredoxin + Succinyl-CoA + CO2 + 2 H+ <=> 2 Oxidized ferredoxin + 2-Oxoglutarate + CoA (R01197, EC 1.2.7.11, 1.2.7.3). Catalysed by 2-oxoglutarate/2-oxoacid ferredoxin oxidoreductase subunit alpha: P6M73_02600; 2-oxoglutarate/2-oxoacid ferredoxin oxidoreductase subunit beta: P6M73_02605.
Formate + Tetrahydrofolate => 10-Formyltetrahydrofolate. Tetrahydrofolate + Formate + ATP <=> ADP + Orthophosphate + 10-Formyltetrahydrofolate (R00943, EC 6.3.4.3). Catalysed by formate--tetrahydrofolate ligase: P6M73_14165.

[Modules complete in this genome]
Phosphate acetyltransferase-acetate kinase pathway, acetyl-CoA => acetate (M00579)
